One subsystem of EMBL GEMs Lactobacillus ginsenosidimutans EMML 3041, a genome-scale metabolic model of Lactobacillus ginsenosidimutans EMML 3041: 3 reactions and 3 genes.
The model file names no subsystems; reactions are grouped by the subsystem or pathway that their identifiers have in BiGG, VMH, KEGG or MetaCyc, so a group may be only a fragment of its pathway.

1. Malic enzyme (NAD), EC 1.1.1.39
   L-Malate + NAD+ → CO2 + NADH + Pyruvate  (cytosol)
   Genes: WP_048702920.1

2. Inorganic diphosphatase, EC 3.6.1.1
   H2O + Diphosphate → H+ + 2 Phosphate  (cytosol)
   Genes: WP_048703037.1 or WP_048704173.1

3. Inorganic triphosphatase, EC 3.6.1.25
   H2O + Inorganic triphosphate → H+ + Phosphate + Diphosphate  (cytosol)
   Genes: WP_048704173.1

Subsystem: Anaplerotic Reactions